Organism: Fragaria vesca
Source: MapMan bin assignment (PLAZA 5.0)

Genes assigned to this bin (7):
FvH4_4g21060, FvH4_1g28010, FvH4_3g32450, FvH4_3g45850, FvH4_3g32401, FvH4_3g32403, FvH4_6g12030

MapMan bin: RNA biosynthesis > RNA polymerase III-dependent transcription > TATA-box-binding protein (TBP)
Identifier: 15.4.1
Parent bin: RNA biosynthesis > RNA polymerase III-dependent transcription
